CTP biosynthesis via de novo pathway in Butyrivibrio fibrisolvens DSM 3071

Class: Pyrimidine metabolism. Proteins placed by automatic annotation (unreviewed entries).

Sub-pathway: UDP from UMP (UMPK route)
Step 1 of 1: UMP kinase (EC 2.7.4.22). Genes: pyrH (SAMN02745229_03305, A0A1M6CBW8)
  UMP + ATP = UDP + ADP [RHEA:24400]

Sub-pathway: CTP from UDP
Step 2 of 2: CTP synthase (glutamine hydrolyzing) (EC 6.3.4.2). Genes: pyrG (SAMN02745229_01654, A0A1M5YP18)
  UTP + L-glutamine + ATP + H2O = CTP + L-glutamate + ADP + phosphate + 2 H(+) [RHEA:26426]
  L-glutamine + H2O = L-glutamate + NH4(+) [RHEA:15889]
  UTP + NH4(+) + ATP = CTP + ADP + phosphate + 2 H(+) [RHEA:16597]
